Organism: Aquilegia coerulea
Source: AcoeruleaCyc enzyme list, placed on PMN pathways by enzyme name (computationally predicted pathway/genome database)

Steps:
1. a tRNAglu + L-glutamate + ATP => an L-glutamyl-[tRNAGlu] + diphosphate + AMP (EC 6.1.1.17)
   no enzyme is linked to this step in the database
2. an L-glutamyl-[tRNAGlu] + NADPH + H+ => (S)-4-amino-5-oxopentanoate + NADP+ + a tRNAglu (EC 1.2.1.70)
   enzyme: glutamyl-tRNA reductase, encoded by Aqcoe6G201400, Aqcoe5G314800
3. (S)-4-amino-5-oxopentanoate => 5-aminolevulinate (EC 5.4.3.8)
   enzyme: glutamate-1-semialdehyde aminotransferase, encoded by Aqcoe3G160900
4. 2 5-aminolevulinate => H+ + 2 H2O + porphobilinogen (EC 4.2.1.24)
   enzyme: porphobilinogen synthase, encoded by Aqcoe6G308600, Aqcoe3G382900
5. 4 porphobilinogen + H2O => preuroporphyrinogen + 4 ammonium (EC 2.5.1.61)
   enzyme: hydroxymethylbilane synthase, encoded by Aqcoe6G021600
6. preuroporphyrinogen => uroporphyrinogen-III + H2O (EC 4.2.1.75)
   enzyme: uroporphyrinogen-III synthase, encoded by Aqcoe3G121100, Aqcoe4G179700

Genes (8): Aqcoe6G201400, Aqcoe5G314800, Aqcoe3G160900, Aqcoe6G308600, Aqcoe3G382900, Aqcoe6G021600, Aqcoe3G121100, Aqcoe4G179700

Pathway name: tetrapyrrole biosynthesis I (from glutamate)

Identifier: PWY-5188
Pathway class: Tetrapyrrole Biosynthesis
Part of: superpathay of heme b biosynthesis from glutamate
Linked pathways: uroporphyrinogen-III -> heme b biosynthesis II (oxygen-independent) -> siroheme biosynthesis
Evidence in the reference record: experimental

Summary (from the reference record of this pathway):
Tetrapyrroles are compounds whose molecules have four rings of the pyrrole type, generally linked together by single-atom bridges between the alpha positions of the five-membered pyrrole rings. Tetrapyrroles function as a metal-binding cofactor in many important enzymes, proteins and pigments, such as heme, chlorophyll, cobalamine (vitamin B12), siroheme, and cofator F430. The biosynthesis of all of these cofactors start in a similar manner, with the production of the intermediate uroporphyrinogen-III. This intermediate is an important branch point: its methylation directs it toward siroheme, cobalamin or cofactor F430 synthesis, while decarboxylation directs it toward the synthesis of heme and chlorophyll [PMID 14633982]. The tetrapyrrole biosynthetic pathway shown here, which starts with glutamate, is found in plants, many bacteria (including Escherichia coli), and the archaea. The bisynthetic pathway proceed proceed through the important intermediate uroporphyrinogen-III, which is a major branch point that leads to biosynthesis of different tetrapyrrole compounds.
